Pyridoxal 5'-phosphate salvage in Scedosporium apiospermum

Class: Cofactor metabolism. Proteins placed by automatic annotation (unreviewed entries).

Other members. Genes: SAPIO_CDS7514 (A0A084G228)
